EMBL GEMs Nocardia niwae NBRC 108934 DSM 45340: Putative Transporters
Organism: Nocardia niwae NBRC 108934 DSM 45340
4 reactions and 1 gene.
The model file names no subsystems; reactions are grouped by the subsystem or pathway that their identifiers have in BiGG, VMH, KEGG or MetaCyc, so a group may be only a fragment of its pathway.

1. D-glucarate transport via proton symport, reversible
   D-Glucarate [extracellular space] + H+ [extracellular space] <=> D-Glucarate [cytosol] + H+ [cytosol]

2. 3-hydroxycinnamic acid transport via proton symport, reversible
   3-hydroxycinnamic acid [extracellular space] + H+ [extracellular space] <=> 3-hydroxycinnamic acid [cytosol] + H+ [cytosol]
   Genes: WP_063018161.1

3. 3-(3-hydroxyphenyl)propionate transport via proton symport, reversible
   3-(3-hydroxy-phenyl)propionate [extracellular space] + H+ [extracellular space] <=> 3-(3-hydroxy-phenyl)propionate [cytosol] + H+ [cytosol]
   Genes: WP_063018161.1

4. 3-phenylpropionate transport via proton symport, reversible
   H+ [extracellular space] + Phenylpropanoate [extracellular space] <=> H+ [cytosol] + Phenylpropanoate [cytosol]